Organism: Candidatus Thioglobus NP1, genome GCF_003326015.1 (Gammaproteobacteria); 10 of 10 orthologous groups of one pathway present.

- PyrB, Asparta (COG0540; Hte carbamoyltransferase, catalytic subunit): CRN91_RS01655 (WP_114114720.1, 319 aa)
- PyrC, Dihydroorotase (COG0418; EC 3.5.2.3): CRN91_RS01450 (WP_114114683.1, 345 aa)
- AllB, Dihydroorotase (COG0044; EC 3.5.2.3): CRN91_RS06980 (WP_114115714.1, 479 aa)
- PyrD, Dihydroorotate dehydrogenase (COG0167; EC 1.3.5.2): CRN91_RS01405 (WP_114116044.1, 312 aa), CRN91_RS06970 (WP_114115712.1, 433 aa)
- PyrE, Orotate phosphoribosyltransferase (COG0461; EC 2.4.2.10): CRN91_RS02430 (WP_114114865.1, 213 aa)
- PyrF, Orotidine-5'-phosphate decarboxylase (COG0284; EC 4.1.1.23): CRN91_RS06805 (WP_114115682.1, 234 aa)
- Adk, Adenylate kinase (COG0563; EC 2.7.4.3): CRN91_RS00730 (WP_114114552.1, 217 aa)
- PyrH, Uridylate kinase (COG0528; EC 2.7.4.22): CRN91_RS08090 (WP_114115919.1, 240 aa)
- Ndk, Nucleoside diphosphate kinase (COG0105; EC 2.7.4.6): CRN91_RS07285 (WP_114115769.1, 141 aa)
- PyrG, CTP synthase (UTP-ammonia lyase) (COG0504; EC 6.3.4.2): CRN91_RS04320 (WP_114115215.1, 544 aa)

Pathway or system: Pyrimidine biosynthesis.
